A KEGG organism pathway
Organism: Tauraco erythrolophus (red-crested turaco) (Eukaryotes > Animals > Birds > other Neoaves)
Projected from a reference pathway through KEGG orthologs, so not all of it need apply to this organism.
Only part of this genome's gene assignments is listed here.

Reaction sequence 1
1. L-Tryptophan => 5-Hydroxy-L-tryptophan. Tetrahydrobiopterin + L-Tryptophan + Oxygen <=> 5-Hydroxy-L-tryptophan + Dihydrobiopterin + H2O (R01814, EC 1.14.16.4). Catalysed by tryptophan 5-monooxygenase: TPH1 (104369783), TPH2 (104375964).
2. 5-Hydroxy-L-tryptophan => Serotonin. 5-Hydroxy-L-tryptophan <=> Serotonin + CO2 (R02701, EC 4.1.1.28). Catalysed by aromatic-L-amino-acid/L-tryptophan decarboxylase: DDC (104381490).
3. Serotonin => N-Acetylserotonin. Acetyl-CoA + Serotonin <=> CoA + N-Acetylserotonin (R02911, EC 2.3.1.87). Catalysed by arylalkylamine N-acetyltransferase: AANAT (104376464).
4. N-Acetylserotonin => Melatonin. S-Adenosyl-L-methionine + N-Acetylserotonin <=> S-Adenosyl-L-homocysteine + Melatonin (R03130, EC 2.1.1.4). Catalysed by acetylserotonin O-methyltransferase: ASMT (104373904).

Reaction sequence 2 (genes listed for only part of it)
1. L-Tryptophan => L-Formylkynurenine. L-Tryptophan + Oxygen <=> L-Formylkynurenine (R00678, EC 1.13.11.11, 1.13.11.52). Catalysed by tryptophan 2,3-dioxygenase: TDO2 (104371737); indoleamine 2,3-dioxygenase: 104377572.
2. L-Formylkynurenine => L-Kynurenine. Reaction R01959.
3. L-Kynurenine => 3-Hydroxy-L-kynurenine. L-Kynurenine + Oxygen + NADPH + H+ <=> 3-Hydroxy-L-kynurenine + NADP+ + H2O (R01960, EC 1.14.13.9). Catalysed by kynurenine 3-monooxygenase: KMO (104379883).
4. 3-Hydroxy-L-kynurenine => 3-Hydroxyanthranilate. 3-Hydroxy-L-kynurenine + H2O <=> 3-Hydroxyanthranilate + L-Alanine (R02668, EC 3.7.1.3). Catalysed by kynureninase: KYNU (104378101).
5. 3-Hydroxyanthranilate => 2-Amino-3-carboxymuconate semialdehyde. 3-Hydroxyanthranilate + Oxygen <=> 2-Amino-3-carboxymuconate semialdehyde (R02665, EC 1.13.11.6). Catalysed by 3-hydroxyanthranilate 3,4-dioxygenase: HAAO (104373647).
6. 2-Amino-3-carboxymuconate semialdehyde => 2-Aminomuconate semialdehyde. 2-Amino-3-carboxymuconate semialdehyde <=> 2-Aminomuconate semialdehyde + CO2 (R04323, EC 4.1.1.45). Catalysed by aminocarboxymuconate-semialdehyde decarboxylase: ACMSD (104377474).
7. 2-Aminomuconate semialdehyde => 2-Aminomuconate. 2-Aminomuconate semialdehyde + NAD+ + H2O <=> 2-Aminomuconate + H+ + NADH (R03889, EC 1.2.1.32). Catalysed by aminomuconate-semialdehyde dehydrogenase: ALDH8A1 (104372247).

Further reactions
L-Tryptophan => Tryptamine. L-Tryptophan <=> Tryptamine + CO2 (R00685, EC 4.1.1.105, 4.1.1.28). Catalysed by aromatic-L-amino-acid/L-tryptophan decarboxylase: DDC.
3-Hydroxyanthranilate => Cinnavalininate. 2 3-Hydroxyanthranilate + 4 Oxygen <=> Cinnavalininate + 2 Superoxide + 2 Hydrogen peroxide + 2 H+ (R02670, EC 1.11.1.6). Catalysed by catalase: CAT (104374173).
Indole-3-acetaldehyde => Indole-3-acetate. Indole-3-acetaldehyde + NAD+ + H2O <=> Indole-3-acetate + NADH + H+ (R02678, EC 1.2.1.3). Catalysed by aldehyde dehydrogenase (NAD+): ALDH2 (104370257), ALDH3A2 (104373135); aldehyde dehydrogenase family 9 member A1: ALDH9A1 (104375266).
L-Tryptophan => Indolepyruvate. L-Tryptophan + H2O + Oxygen <=> Indolepyruvate + Ammonia + Hydrogen peroxide (R00677, EC 1.4.3.2). Catalysed by L-amino-acid oxidase: IL4I1 (104380267).
L-Formylkynurenine => Formylanthranilate. L-Formylkynurenine + H2O <=> Formylanthranilate + L-Alanine (R03936, EC 3.7.1.3). Catalysed by kynureninase: KYNU.
L-Kynurenine => Anthranilate. L-Kynurenine + H2O <=> Anthranilate + L-Alanine (R00987, EC 3.7.1.3). Catalysed by kynureninase: KYNU.
L-Kynurenine => 4-(2-Aminophenyl)-2,4-dioxobutanoate. L-Kynurenine + 2-Oxoglutarate <=> 4-(2-Aminophenyl)-2,4-dioxobutanoate + L-Glutamate (R01956, EC 2.6.1.7). Catalysed by kynurenine---oxoglutarate transaminase / cysteine-S-conjugate beta-lyase / glutamine---phenylpyruvate transaminase: KYAT3 (104370591), KYAT1 (104384510); kynurenine/2-aminoadipate aminotransferase: AADAT (104382211).
3-Hydroxy-L-kynurenine => 4-(2-Amino-3-hydroxyphenyl)-2,4-dioxobutanoate. 3-Hydroxy-L-kynurenine + 2-Oxoglutarate <=> 4-(2-Amino-3-hydroxyphenyl)-2,4-dioxobutanoate + L-Glutamate (R04171, EC 2.6.1.7). Catalysed by kynurenine---oxoglutarate transaminase / cysteine-S-conjugate beta-lyase / glutamine---phenylpyruvate transaminase: KYAT3, KYAT1; kynurenine/2-aminoadipate aminotransferase: AADAT.
3-Hydroxykynurenamine => 4,8-Dihydroxyquinoline. 3-Hydroxykynurenamine + Oxygen <=> 4,8-Dihydroxyquinoline + Ammonia + Hydrogen peroxide (R04907, EC 1.4.3.4). Catalysed by monoamine oxidase: 104382191, 104382192.
2-Oxoadipate => Glutaryl-CoA. 2-Oxoadipate + CoA + NAD+ <=> Glutaryl-CoA + CO2 + NADH + H+ (R01933, EC 1.2.1.-). Catalysed by dihydrolipoyl dehydrogenase: DLD (104377699); 2-oxoglutarate dehydrogenase E2 component (dihydrolipoamide succinyltransferase): DLST (104381254); 2-oxoadipate dehydrogenase E1 component: DHTKD1 (104377868).
Crotonoyl-CoA => (S)-3-Hydroxybutanoyl-CoA. (S)-3-Hydroxybutanoyl-CoA <=> Crotonoyl-CoA + H2O (R03026, EC 4.2.1.17). Catalysed by enoyl-CoA hydratase / 3-hydroxyacyl-CoA dehydrogenase / 3,2-trans-enoyl-CoA isomerase: EHHADH (104380371); enoyl-CoA hydratase / long-chain 3-hydroxyacyl-CoA dehydrogenase: HADHA (104375286).
(S)-3-Hydroxybutanoyl-CoA => Acetoacetyl-CoA. (S)-3-Hydroxybutanoyl-CoA + NAD+ <=> Acetoacetyl-CoA + NADH + H+ (R01975, EC 1.1.1.35). Catalysed by 3-hydroxyacyl-CoA dehydrogenase: HADH (104377680); enoyl-CoA hydratase / 3-hydroxyacyl-CoA dehydrogenase / 3,2-trans-enoyl-CoA isomerase: EHHADH.
Acetoacetyl-CoA => Acetyl-CoA. 2 Acetyl-CoA <=> CoA + Acetoacetyl-CoA (R00238, EC 2.3.1.9). Catalysed by acetyl-CoA C-acetyltransferase: ACAT2 (104374935), ACAT1 (104383210).
5-Hydroxy-L-tryptophan => 5-Hydroxy-N-formylkynurenine. 5-Hydroxy-L-tryptophan + Oxygen <=> 5-Hydroxy-N-formylkynurenine (R02702, EC 1.13.11.52). Catalysed by indoleamine 2,3-dioxygenase: 104377572.
5-Hydroxykynurenine => 5-Hydroxykynurenamine. 5-Hydroxykynurenamine + CO2 <=> 5-Hydroxykynurenine (R04909, EC 4.1.1.28). Catalysed by aromatic-L-amino-acid/L-tryptophan decarboxylase: DDC.
5-Hydroxykynurenamine => 4,6-Dihydroxyquinoline. 5-Hydroxykynurenamine + H2O + Oxygen <=> 4,6-Dihydroxyquinoline + Ammonia + Hydrogen peroxide + H2O (R04908, EC 1.4.3.4). Catalysed by monoamine oxidase: 104382191, 104382192.
Serotonin => 5-Hydroxyindoleacetaldehyde. Serotonin + H2O + Oxygen <=> 5-Hydroxyindoleacetaldehyde + Ammonia + Hydrogen peroxide (R02908, EC 1.4.3.4). Catalysed by monoamine oxidase: 104382191, 104382192.
5-Hydroxyindoleacetaldehyde => 5-Hydroxyindoleacetate. 5-Hydroxyindoleacetaldehyde + NAD+ + H2O <=> 5-Hydroxyindoleacetate + H+ + NADH (R04903, EC 1.2.1.3). Catalysed by aldehyde dehydrogenase (NAD+): ALDH2, ALDH3A2; aldehyde dehydrogenase family 9 member A1: ALDH9A1.
5-Hydroxyindoleacetate => 5-Methoxyindoleacetate. S-Adenosyl-L-methionine + 5-Hydroxyindoleacetate <=> S-Adenosyl-L-homocysteine + 5-Methoxyindoleacetate (R04905, EC 2.1.1.4). Catalysed by acetylserotonin O-methyltransferase: ASMT.
5-Hydroxyindoleacetaldehyde => 5-Hydroxyindoleacetate. 5-Hydroxyindoleacetaldehyde + Oxygen + H2O <=> 5-Hydroxyindoleacetate + Hydrogen peroxide (R04904, EC 1.2.3.1). Catalysed by aldehyde oxidase: AOX1 (104376000).
Serotonin => Formyl-5-hydroxykynurenamine. Serotonin + Oxygen <=> Formyl-5-hydroxykynurenamine (R02909, EC 1.13.11.52). Catalysed by indoleamine 2,3-dioxygenase: 104377572.
Melatonin => Formyl-N-acetyl-5-methoxykynurenamine. Melatonin + Oxygen <=> Formyl-N-acetyl-5-methoxykynurenamine (R03628, EC 1.13.11.52). Catalysed by indoleamine 2,3-dioxygenase: 104377572.
Tryptamine => Indole-3-acetaldehyde. Tryptamine + H2O + Oxygen <=> Indole-3-acetaldehyde + Ammonia + Hydrogen peroxide (R02173, EC 1.4.3.4). Catalysed by monoamine oxidase: 104382191, 104382192.

Name of this pathway: Tryptophan metabolism - Tauraco erythrolophus (red-crested turaco)
KEGG pathway teo00380
Class: Metabolism > Amino acid metabolism

Modules complete in this genome
Melatonin biosynthesis, animals, tryptophan => serotonin => melatonin (M00037)
